One subsystem of EMBL GEMs Sulfuritalea hydrogenivorans sk43H DSM 22779, a genome-scale metabolic model of Sulfuritalea hydrogenivorans sk43H DSM 22779: 114 reactions and 42 genes.
The model file names no subsystems; reactions are grouped by the subsystem or pathway that their identifiers have in BiGG, VMH, KEGG or MetaCyc, so a group may be only a fragment of its pathway.

- Acetoacetyl-ACP + H+ + NADPH ⇌ (3R)-3-Hydroxyacyl-[acyl-carrier protein] + NADP+ in the cytosol. 3-oxoacyl-[acyl-carrier-protein] reductase (n-C4:0) (EC 1.1.1.100), encoded by WP_041097740.1 or WP_041098458.1 or WP_041099235.1 or WP_041099686.1 or WP_041099832.1.
- (3R)-3-Hydroxyacyl-[acyl-carrier protein] → But-2-enoyl-[acyl-carrier protein] + H2O in the cytosol. 3-hydroxyacyl-[acyl-carrier-protein] dehydratase (n-C4:0) (EC 4.2.1.58), encoded by WP_041102227.1.
- But-2-enoyl-[acyl-carrier protein] + H+ + NADH → Butyryl-ACP (n-C4:0ACP) + NAD+ in the cytosol. Enoyl-[acyl-carrier-protein] reductase (NADH) (n-C4:0) (EC 2.3.1.-), encoded by WP_041099588.1.
- Butyryl-ACP (n-C4:0ACP) + H+ + Malonyl-[acyl-carrier protein] → 3-Oxohexanoyl-[acyl-carrier protein] + Acyl carrier protein + CO2 in the cytosol. 3-oxoacyl-[acyl-carrier-protein] synthase (n-C6:0) (EC 2.3.1.86), encoded by WP_041099231.1 or WP_041102210.1.
- 3-Oxohexanoyl-[acyl-carrier protein] + H+ + NADPH ⇌ (R)-3-Hydroxyhexanoyl-[acyl-carrier protein] + NADP+ in the cytosol. 3-oxoacyl-[acyl-carrier-protein] reductase (n-C6:0) (EC 2.3.1.86), encoded by WP_041097740.1 or WP_041098458.1 or WP_041099235.1 or WP_041099686.1 or WP_041099832.1.
- (R)-3-Hydroxyhexanoyl-[acyl-carrier protein] → H2O + Trans-Hex-2-enoyl-[acyl-carrier protein] in the cytosol. 3-hydroxyacyl-[acyl-carrier-protein] dehydratase (n-C6:0) (EC 4.2.1.59), encoded by WP_041102227.1.
- H+ + NADH + Trans-Hex-2-enoyl-[acyl-carrier protein] → Hexanoyl-ACP (n-C6:0ACP) + NAD+ in the cytosol. Enoyl-[acyl-carrier-protein] reductase (NADH) (n-C6:0) (EC 2.3.1.-), encoded by WP_041099588.1.
- H+ + Hexanoyl-ACP (n-C6:0ACP) + Malonyl-[acyl-carrier protein] → 3-Oxooctanoyl-[acyl-carrier protein] + Acyl carrier protein + CO2 in the cytosol. 3-oxoacyl-[acyl-carrier-protein] synthase (n-C8:0) (EC 2.3.1.86), encoded by WP_041099231.1 or WP_041102210.1.
- 3-Oxooctanoyl-[acyl-carrier protein] + H+ + NADPH ⇌ (R)-3-Hydroxyoctanoyl-[acyl-carrier protein] + NADP+ in the cytosol. 3-oxoacyl-[acyl-carrier-protein] reductase (n-C8:0) (EC 2.3.1.86), encoded by WP_041097740.1 or WP_041098458.1 or WP_041099235.1 or WP_041099686.1 or WP_041099832.1.
- (R)-3-Hydroxyoctanoyl-[acyl-carrier protein] → H2O + Trans-Oct-2-enoyl-[acyl-carrier protein] in the cytosol. 3-hydroxyacyl-[acyl-carrier-protein] dehydratase (n-C8:0) (EC 4.2.1.59), encoded by WP_041102227.1.
- H+ + NADH + Trans-Oct-2-enoyl-[acyl-carrier protein] → NAD+ + Octanoyl-ACP (n-C8:0ACP) in the cytosol. Enoyl-[acyl-carrier-protein] reductase (NADH) (n-C8:0) (EC 2.3.1.-), encoded by WP_041099588.1.
- H+ + Malonyl-[acyl-carrier protein] + Octanoyl-ACP (n-C8:0ACP) → 3-Oxodecanoyl-[acyl-carrier protein] + Acyl carrier protein + CO2 in the cytosol. 3-oxoacyl-[acyl-carrier-protein] synthase (n-C10:0) (EC 2.3.1.86), encoded by WP_041099231.1 or WP_041102210.1.
- 3-Oxodecanoyl-[acyl-carrier protein] + H+ + NADPH ⇌ (R)-3-Hydroxydecanoyl-[acyl-carrier protein] + NADP+ in the cytosol. 3-oxoacyl-[acyl-carrier-protein] reductase (n-C10:0) (EC 2.3.1.86), encoded by WP_041097740.1 or WP_041098458.1 or WP_041099235.1 or WP_041099686.1 or WP_041099832.1.
- (R)-3-Hydroxydecanoyl-[acyl-carrier protein] → H2O + Trans-Dec-2-enoyl-[acyl-carrier protein] in the cytosol. 3-hydroxyacyl-[acyl-carrier-protein] dehydratase (n-C10:0) (EC 4.2.1.59), encoded by WP_041102227.1.
- H+ + NADH + Trans-Dec-2-enoyl-[acyl-carrier protein] → Decanoyl-ACP (n-C10:0ACP) + NAD+ in the cytosol. Enoyl-[acyl-carrier-protein] reductase (NADH) (n-C10:0) (EC 2.3.1.-), encoded by WP_041099588.1.
- Decanoyl-ACP (n-C10:0ACP) + H+ + Malonyl-[acyl-carrier protein] → 3-Oxododecanoyl-[acyl-carrier protein] + Acyl carrier protein + CO2 in the cytosol. 3-oxoacyl-[acyl-carrier-protein] synthase (n-C12:0) (EC 2.3.1.86), encoded by WP_041099231.1 or WP_041102210.1.
- 3-Oxododecanoyl-[acyl-carrier protein] + H+ + NADPH ⇌ (R)-3-Hydroxydodecanoyl-[acyl-carrier protein] + NADP+ in the cytosol. 3-oxoacyl-[acyl-carrier-protein] reductase (n-C12:0) (EC 2.3.1.86), encoded by WP_041097740.1 or WP_041098458.1 or WP_041099235.1 or WP_041099686.1 or WP_041099832.1.
- (R)-3-Hydroxydodecanoyl-[acyl-carrier protein] → H2O + Trans-Dodec-2-enoyl-[acyl-carrier protein] in the cytosol. 3-hydroxyacyl-[acyl-carrier-protein] dehydratase (n-C12:0) (EC 4.2.1.59), encoded by WP_041102227.1.
- H+ + NADH + Trans-Dodec-2-enoyl-[acyl-carrier protein] → Dodecanoyl-ACP (n-C12:0ACP) + NAD+ in the cytosol. Enoyl-[acyl-carrier-protein] reductase (NADH) (n-C12:0) (EC 2.3.1.-), encoded by WP_041099588.1.
- Dodecanoyl-ACP (n-C12:0ACP) + H+ + Malonyl-[acyl-carrier protein] → 3-Oxotetradecanoyl-[acyl-carrier protein] + Acyl carrier protein + CO2 in the cytosol. 3-oxoacyl-[acyl-carrier-protein] synthase (n-C14:0) (EC 2.3.1.86), encoded by WP_041099231.1 or WP_041102210.1.
- 3-Oxotetradecanoyl-[acyl-carrier protein] + H+ + NADPH ⇌ (R)-3-Hydroxytetradecanoyl-[acyl-carrier protein] + NADP+ in the cytosol. 3-oxoacyl-[acyl-carrier-protein] reductase (n-C14:0) (EC 2.3.1.86), encoded by WP_041097740.1 or WP_041098458.1 or WP_041099235.1 or WP_041099686.1 or WP_041099832.1.
- (R)-3-Hydroxytetradecanoyl-[acyl-carrier protein] → H2O + Trans-Tetradec-2-enoyl-[acyl-carrier protein] in the cytosol. 3-hydroxyacyl-[acyl-carrier-protein] dehydratase (n-C14:0) (EC 4.2.1.59), encoded by WP_041102227.1.
- H+ + NADH + Trans-Tetradec-2-enoyl-[acyl-carrier protein] → Myristoyl-ACP (n-C14:0ACP) + NAD+ in the cytosol. Enoyl-[acyl-carrier-protein] reductase (NADH) (n-C14:0) (EC 2.3.1.-), encoded by WP_041099588.1.
- H+ + Malonyl-[acyl-carrier protein] + Myristoyl-ACP (n-C14:0ACP) → 3-Oxohexadecanoyl-[acyl-carrier protein] + Acyl carrier protein + CO2 in the cytosol. 3-oxoacyl-[acyl-carrier-protein] synthase (n-C16:0) (EC 2.3.1.86), encoded by WP_041099231.1 or WP_041102210.1.
- 3-Oxohexadecanoyl-[acyl-carrier protein] + H+ + NADPH ⇌ R-3-hydroxypalmitoyl-[acyl-carrier protein] + NADP+ in the cytosol. 3-oxoacyl-[acyl-carrier-protein] reductase (n-C16:0) (EC 2.3.1.86), encoded by WP_041097740.1 or WP_041098458.1 or WP_041099235.1 or WP_041099686.1 or WP_041099832.1.
- R-3-hydroxypalmitoyl-[acyl-carrier protein] → H2O + Trans-Hexadec-2-enoyl-[acyl-carrier protein] in the cytosol. 3-hydroxyacyl-[acyl-carrier-protein] dehydratase (n-C16:0) (EC 4.2.1.59), encoded by WP_041102227.1.
- H+ + NADH + Trans-Hexadec-2-enoyl-[acyl-carrier protein] → NAD+ + Palmitoyl-ACP (n-C16:0ACP) in the cytosol. Enoyl-[acyl-carrier-protein] reductase (NADH) (n-C16:0) (EC 1.3.1.9), encoded by WP_041099588.1.
- H+ + Malonyl-[acyl-carrier protein] + Palmitoyl-ACP (n-C16:0ACP) → 3-Oxooctadecanoyl-[acyl-carrier protein] + Acyl carrier protein + CO2 in the cytosol. 3-oxoacyl-[acyl-carrier-protein] synthase (n-C18:0) (EC 2.3.1.41), encoded by WP_041099231.1 or WP_041102210.1.
- 3-Oxooctadecanoyl-[acyl-carrier protein] + H+ + NADPH ⇌ (R)-3-Hydroxyoctadecanoyl-[acyl-carrier protein] + NADP+ in the cytosol. 3-oxoacyl-[acyl-carrier-protein] reductase (n-C18:0) (EC 1.1.1.100), encoded by WP_041097740.1 or WP_041098458.1 or WP_041099235.1 or WP_041099686.1 or WP_041099832.1.
- (R)-3-Hydroxyoctadecanoyl-[acyl-carrier protein] → H2O + Trans-octadec-2-enoyl-[acyl-carrier protein] in the cytosol. 3-hydroxyacyl-[acyl-carrier-protein] dehydratase (n-C18:0) (EC 4.2.1.61), encoded by WP_041102227.1.
- H+ + NADH + Trans-octadec-2-enoyl-[acyl-carrier protein] → NAD+ + Octadecanoyl-ACP (n-C18:0ACP) in the cytosol. Enoyl-[acyl-carrier-protein] reductase (NADH) (n-C18:0) (EC 1.3.1.9), encoded by WP_041099588.1.
- H+ + NADPH + Trans-octadec-2-enoyl-[acyl-carrier protein] → NADP+ + Octadecanoyl-ACP (n-C18:0ACP) in the cytosol. Enoyl-[acyl-carrier-protein] reductase (NADPH) (n-C18:0) (EC 1.3.1.10), encoded by WP_041099588.1.
- Acyl carrier protein + ATP + Tetradecanoate (n-C14:0) → AMP + Myristoyl-ACP (n-C14:0ACP) + Diphosphate in the cytosol. Acyl-[acyl-carrier-protein] synthetase (n-C14:0) (EC 6.2.1.20), encoded by WP_041096444.1.
- Acyl carrier protein + ATP + Tetradecenoate (n-C14:1) → AMP + Diphosphate + Cis-tetradec-7-enoyl-[acyl-carrier protein] (n-C14:1) in the cytosol. Acyl-[acyl-carrier-protein] synthetase  (n-C14:1) (EC 6.2.1.20), encoded by WP_041096444.1.
- H+ + Malonyl-[acyl-carrier protein] + Cis-tetradec-7-enoyl-[acyl-carrier protein] (n-C14:1) → 3-oxo-cis-palm-9-eoyl-[acyl-carrier protein] + Acyl carrier protein + CO2 in the cytosol. 3-oxoacyl-[acyl-carrier-protein] synthase (n-C16:1) (EC 2.3.1.41), encoded by WP_041102210.1.
- 3-oxo-cis-palm-9-eoyl-[acyl-carrier protein] + H+ + NADPH → (R)-3-hydroxy-cis-palm-9-eoyl-[acyl-carrier protein] + NADP+ in the cytosol. 3-oxoacyl-[acyl-carrier-protein] reductase (n-C16:1) (EC 1.1.1.100), encoded by WP_041097740.1 or WP_041098458.1 or WP_041099235.1 or WP_041099686.1 or WP_041099832.1.
- (R)-3-hydroxy-cis-palm-9-eoyl-[acyl-carrier protein] → H2O + Trans-3-cis-9-palmitoleoyl-[acyl-carrier protein] in the cytosol. 3-hydroxyacyl-[acyl-carrier-protein] dehydratase (n-C16:1) (EC 4.2.1.61), encoded by WP_041102227.1.
- H+ + NADH + Trans-3-cis-9-palmitoleoyl-[acyl-carrier protein] → Cis-hexadec-9-enoyl-[acyl-carrier protein] (n-C16:1) + NAD+ in the cytosol. Enoyl-[acyl-carrier-protein] reductase (NADH) (n-C16:1) (EC 1.3.1.9), encoded by WP_041099588.1.
- H+ + Cis-hexadec-9-enoyl-[acyl-carrier protein] (n-C16:1) + Malonyl-[acyl-carrier protein] → 3-oxo-cis-vacc-11-enoyl-[acyl-carrier protein] + Acyl carrier protein + CO2 in the cytosol. 3-oxoacyl-[acyl-carrier-protein] synthase (n-C18:1) (EC 2.3.1.179), encoded by WP_041099231.1 or WP_041102210.1.
- 3-oxo-cis-vacc-11-enoyl-[acyl-carrier protein] + H+ + NADPH → (R)-3-hydroxy-cis-vacc-11-enoyl-[acyl-carrier protein] + NADP+ in the cytosol. 3-oxoacyl-[acyl-carrier-protein] reductase (n-C18:1) (EC 1.1.1.100), encoded by WP_041097740.1 or WP_041098458.1 or WP_041099235.1 or WP_041099686.1 or WP_041099832.1.
- (R)-3-hydroxy-cis-vacc-11-enoyl-[acyl-carrier protein] → H2O + Trans-3-cis-11-vacceoyl-[acyl-carrier protein] in the cytosol. 3-hydroxyacyl-[acyl-carrier-protein] dehydratase (n-C18:1) (EC 4.2.1.61), encoded by WP_041102227.1.
- H+ + NADH + Trans-3-cis-11-vacceoyl-[acyl-carrier protein] → NAD+ + Cis-octadec-11-enoyl-[acyl-carrier protein] (n-C18:1) in the cytosol. Enoyl-[acyl-carrier-protein] reductase (NADH) (n-C18:1) (EC 1.3.1.9), encoded by WP_041099588.1.
- H+ + NADPH + Trans-3-cis-11-vacceoyl-[acyl-carrier protein] → NADP+ + Cis-octadec-11-enoyl-[acyl-carrier protein] (n-C18:1) in the cytosol. Enoyl-[acyl-carrier-protein] reductase (NADPH) (n-C18:1) (EC 1.3.1.10), encoded by WP_041099588.1.
- Acyl carrier protein + ATP + Hexadecanoate (n-C16:0) → AMP + Palmitoyl-ACP (n-C16:0ACP) + Diphosphate in the cytosol. Acyl-[acyl-carrier-protein] synthetase  (n-C16:0) (EC 6.2.1.20), encoded by WP_041096444.1.
- Acyl carrier protein + ATP + Hexadecenoate (n-C16:1) → AMP + Cis-hexadec-9-enoyl-[acyl-carrier protein] (n-C16:1) + Diphosphate in the cytosol. Acyl-[acyl-carrier-protein] synthetase  (n-C16:1), encoded by WP_041096444.1.
- Acyl carrier protein + ATP + Octadecenoate (n-C18:1) → AMP + Cis-octadec-11-enoyl-[acyl-carrier protein] (n-C18:1) + Diphosphate in the cytosol. Acyl-[acyl-carrier-protein] synthetase  (n-C18:1), encoded by WP_041096444.1.
- Acyl carrier protein + ATP + Octadecanoate (n-C18:0) → AMP + Octadecanoyl-ACP (n-C18:0ACP) + Diphosphate in the cytosol. Acyl-[acyl-carrier-protein] synthetase  (n-C18:0) (EC 6.2.1.20), encoded by WP_041096444.1.
- Acyl carrier protein + ATP + Dodecanoate (n-C12:0) → AMP + Dodecanoyl-ACP (n-C12:0ACP) + Diphosphate in the cytosol. Acyl-[acyl-carrier-protein] synthetase  (n-C12:0) (EC 6.2.1.), encoded by WP_041096444.1.
- Acyl carrier protein + ATP + Decanoate (n-C10:0) → AMP + Decanoyl-ACP (n-C10:0ACP) + Diphosphate in the cytosol. Acyl-[acyl-carrier-protein] synthetase  (n-C10:0) (EC 6.2.1.20), encoded by WP_041096444.1.
- Decanoyl-ACP (n-C10:0ACP) + H2O → Acyl carrier protein + Decanoate (n-C10:0) + H+ in the cytosol. Fatty-acyl-ACP hydrolase (EC 3.1.2.21), no gene assigned.
- Acyl carrier protein + ATP + Octanoate (n-C8:0) → AMP + Octanoyl-ACP (n-C8:0ACP) + Diphosphate in the cytosol. Acyl-[acyl-carrier-protein] synthetase  (n-C8:0) (EC 6.2.1.), encoded by WP_041096444.1.
- H2O + Octanoyl-ACP (n-C8:0ACP) → Acyl carrier protein + H+ + Octanoate (n-C8:0) in the cytosol. Fatty-acyl-ACP hydrolase (EC 3.1.2.21), no gene assigned.
- H+ + NADPH + Trans-3-cis-9-palmitoleoyl-[acyl-carrier protein] → Cis-hexadec-9-enoyl-[acyl-carrier protein] (n-C16:1) + NADP+ in the cytosol. Enoyl-[acyl-carrier-protein] reductase (NADPH) (n-C16:1) (EC 1.3.1.10), encoded by WP_041099588.1.
- H+ + NADPH + Trans-Hexadec-2-enoyl-[acyl-carrier protein] → NADP+ + Palmitoyl-ACP (n-C16:0ACP) in the cytosol. Enoyl-[acyl-carrier-protein] reductase (NADPH) (n-C16:0) (EC 1.3.1.10), encoded by WP_041099588.1.
- H+ + NADPH + Trans-Tetradec-2-enoyl-[acyl-carrier protein] → Myristoyl-ACP (n-C14:0ACP) + NADP+ in the cytosol. Enoyl-[acyl-carrier-protein] reductase (NADPH) (n-C14:0) (EC 2.3.1.86), encoded by WP_041099588.1.
- H+ + NADPH + Trans-Dodec-2-enoyl-[acyl-carrier protein] → Dodecanoyl-ACP (n-C12:0ACP) + NADP+ in the cytosol. Enoyl-[acyl-carrier-protein] reductase (NADPH) (n-C12:0) (EC 2.3.1.86), encoded by WP_041099588.1.
- H+ + NADPH + Trans-Dec-2-enoyl-[acyl-carrier protein] → Decanoyl-ACP (n-C10:0ACP) + NADP+ in the cytosol. Enoyl-[acyl-carrier-protein] reductase (NADPH) (n-C10:0) (EC 2.3.1.86), encoded by WP_041099588.1.
- Trans-Dec-2-enoyl-[acyl-carrier protein] ⇌ Cis-dec-3-enoyl-[acyl-carrier protein] (n-C10:1) in the cytosol. Trans-2-decenoyl-ACP isomerase, encoded by WP_041102227.1.
- Cis-dec-3-enoyl-[acyl-carrier protein] (n-C10:1) + H+ + Malonyl-[acyl-carrier protein] → 3-oxo-cis-dodec-5-enoyl-[acyl-carrier protein] + Acyl carrier protein + CO2 in the cytosol. 3-oxoacyl-[acyl-carrier-protein] synthase (n-C12:1) (EC 2.3.1.41), encoded by WP_041102210.1.
- 3-oxo-cis-dodec-5-enoyl-[acyl-carrier protein] + H+ + NADPH → (R)-3-hydroxy-cis-dodec-5-enoyl-[acyl-carrier protein] + NADP+ in the cytosol. 3-oxoacyl-[acyl-carrier-protein] reductase (n-C12:1) (EC 1.1.1.100), encoded by WP_041097740.1 or WP_041098458.1 or WP_041099235.1 or WP_041099686.1 or WP_041099832.1.
- (R)-3-hydroxy-cis-dodec-5-enoyl-[acyl-carrier protein] → H2O + Trans-3-cis-5-dodecenoyl-[acyl-carrier protein] in the cytosol. 3-hydroxyacyl-[acyl-carrier-protein] dehydratase (n-C12:1) (EC 4.2.1.61), encoded by WP_041102227.1.
- H+ + NADH + Trans-3-cis-5-dodecenoyl-[acyl-carrier protein] → Cis-dodec-5-enoyl-[acyl-carrier protein] (n-C12:1) + NAD+ in the cytosol. Enoyl-[acyl-carrier-protein] reductase (NADH) (n-C12:1) (EC 1.3.1.9), encoded by WP_041099588.1.
- Cis-dodec-5-enoyl-[acyl-carrier protein] (n-C12:1) + H+ + Malonyl-[acyl-carrier protein] → 3-oxo-cis-myristol-7-eoyl-[acyl-carrier protein] + Acyl carrier protein + CO2 in the cytosol. 3-oxoacyl-[acyl-carrier-protein] synthase (n-C14:1) (EC 2.3.1.41), encoded by WP_041102210.1.
- 3-oxo-cis-myristol-7-eoyl-[acyl-carrier protein] + H+ + NADPH → (R)-3-hydroxy-cis-myristol-7-eoyl-[acyl-carrier protein] + NADP+ in the cytosol. 3-oxoacyl-[acyl-carrier-protein] reductase (n-C14:1) (EC 1.1.1.100), encoded by WP_041097740.1 or WP_041098458.1 or WP_041099235.1 or WP_041099686.1 or WP_041099832.1.
- (R)-3-hydroxy-cis-myristol-7-eoyl-[acyl-carrier protein] → H2O + Trans-3-cis-7-myristoleoyl-[acyl-carrier protein] in the cytosol. 3-hydroxyacyl-[acyl-carrier-protein] dehydratase (n-C14:1) (EC 4.2.1.61), encoded by WP_041102227.1.
- H+ + NADH + Trans-3-cis-7-myristoleoyl-[acyl-carrier protein] → NAD+ + Cis-tetradec-7-enoyl-[acyl-carrier protein] (n-C14:1) in the cytosol. Enoyl-[acyl-carrier-protein] reductase (NADH) (n-C14:1) (EC 1.3.1.9), encoded by WP_041099588.1.
- H+ + NADPH + Trans-3-cis-7-myristoleoyl-[acyl-carrier protein] → NADP+ + Cis-tetradec-7-enoyl-[acyl-carrier protein] (n-C14:1) in the cytosol. Enoyl-[acyl-carrier-protein] reductase (NADPH) (n-C14:1) (EC 1.3.1.10), encoded by WP_041099588.1.
- H+ + NADPH + Trans-3-cis-5-dodecenoyl-[acyl-carrier protein] → Cis-dodec-5-enoyl-[acyl-carrier protein] (n-C12:1) + NADP+ in the cytosol. Enoyl-[acyl-carrier-protein] reductase (NADPH) (n-C12:1) (EC 1.3.1.10), encoded by WP_041099588.1.
- H+ + NADPH + Trans-Oct-2-enoyl-[acyl-carrier protein] → NADP+ + Octanoyl-ACP (n-C8:0ACP) in the cytosol. Enoyl-[acyl-carrier-protein] reductase (NADPH) (n-C8:0) (EC 2.3.1.86), encoded by WP_041099588.1.
- H+ + NADPH + Trans-Hex-2-enoyl-[acyl-carrier protein] → Hexanoyl-ACP (n-C6:0ACP) + NADP+ in the cytosol. Enoyl-[acyl-carrier-protein] reductase (NADPH) (n-C6:0) (EC 2.3.1.86), encoded by WP_041099588.1.
- But-2-enoyl-[acyl-carrier protein] + H+ + NADPH → Butyryl-ACP (n-C4:0ACP) + NADP+ in the cytosol. Enoyl-[acyl-carrier-protein] reductase (NADPH) (n-C4:0) (EC 2.3.1.86), encoded by WP_041099588.1.
- 2 D-Alanine + ATP ⇌ ADP + D-Alanyl-D-alanine + H+ + Phosphate in the cytosol. D-alanine-D-alanine ligase (reversible) (EC 6.3.2.4), encoded by WP_041100454.1.
- D-Alanyl-D-alanine + ATP + UDP-N-acetylmuramoyl-L-alanyl-D-gamma-glutamyl-meso-2,6-diaminopimelate → ADP + H+ + Phosphate + UDP-N-acetylmuramoyl-L-alanyl-D-glutamyl-meso-2,6-diaminopimeloyl-D-alanyl-D-alanine in the cytosol. UDP-N-acetylmuramoyl-L-alanyl-D-glutamyl-meso-2,6-diaminopimeloyl-D-alanyl-D-alanine synthetase (EC 6.3.2.10), encoded by WP_041102431.1.
- Undecaprenyl phosphate + UDP-N-acetylmuramoyl-L-alanyl-D-glutamyl-meso-2,6-diaminopimeloyl-D-alanyl-D-alanine → Undecaprenyl-diphospho-N-acetylmuramoyl-L-alanyl-D-glutamyl-meso-2,6-diaminopimeloyl-D-alanyl-D-alanine + UMP in the cytosol. Phospho-N-acetylmuramoyl-pentapeptide-transferase (meso-2,6-diaminopimelate) (EC 2.7.8.13), encoded by WP_041100459.1.
- UDP-N-acetyl-D-glucosamine + Undecaprenyl-diphospho-N-acetylmuramoyl-L-alanyl-D-glutamyl-meso-2,6-diaminopimeloyl-D-alanyl-D-alanine → H+ + Undecaprenyl-diphospho-N-acetylmuramoyl-(N-acetylglucosamine)-L-ala-D-glu-meso-2,6-diaminopimeloyl-D-ala-D-ala + UDP in the cytosol. UDP-N-acetylglucosamine-N-acetylmuramyl-(pentapeptide)pyrophosphoryl-undecaprenol N-acetylglucosamine transferase (EC 2.4.1.227), encoded by WP_041100457.1.
- ATP [cytosol] + CoA [cytosol] + Decanoate (n-C10:0) [periplasm] + H+ [periplasm] → AMP [cytosol] + Decanoyl-CoA (n-C10:0CoA) [cytosol] + H+ [cytosol] + Diphosphate [cytosol]. Fatty-acid-CoA ligase (decanoate transport via vectoral Co-A coupling), encoded by WP_041096454.1 or WP_041099491.1 or WP_041099611.1 or WP_041099778.1 or WP_084207433.1.
- ATP [cytosol] + CoA [cytosol] + Dodecanoate (n-C12:0) [periplasm] + H+ [periplasm] → AMP [cytosol] + Dodecanoyl-CoA (n-C12:0CoA) [cytosol] + H+ [cytosol] + Diphosphate [cytosol]. Fatty-acid-CoA ligase (dodecanoate transport via vectoral Co-A coupling), encoded by WP_041096454.1 or WP_041099491.1 or WP_041099611.1 or WP_041099778.1 or WP_084207433.1.
- ATP [cytosol] + CoA [cytosol] + H+ [periplasm] + Tetradecanoate (n-C14:0) [periplasm] → AMP [cytosol] + H+ [cytosol] + Diphosphate [cytosol] + Tetradecanoyl-CoA (n-C14:0CoA) [cytosol]. Fatty-acid-CoA ligase (tetradecanoate transport via vectoral Co-A coupling), encoded by WP_041096454.1 or WP_041099491.1 or WP_041099611.1 or WP_041099778.1 or WP_084207433.1.
- H2O + Tetradecanoyl-CoA (n-C14:0CoA) → CoA + H+ + Tetradecanoate (n-C14:0) in the cytosol. Fatty-acid-CoA thioesterase (tetradecanoate) (EC 3.1.2.2), encoded by WP_041096209.1.
- ATP [cytosol] + CoA [cytosol] + H+ [periplasm] + Tetradecenoate (n-C14:1) [periplasm] → AMP [cytosol] + H+ [cytosol] + Diphosphate [cytosol] + Tetradecenoyl-CoA (n-C14:1CoA) [cytosol]. Fatty-acid-CoA ligase (tetradecenoate transport via vectoral Co-A coupling), encoded by WP_041099491.1 or WP_041099611.1 or WP_041099778.1.
- ATP [cytosol] + CoA [cytosol] + H+ [periplasm] + Hexadecanoate (n-C16:0) [periplasm] → AMP [cytosol] + H+ [cytosol] + Palmitoyl-CoA (n-C16:0CoA) [cytosol] + Diphosphate [cytosol]. Fatty-acid-CoA ligase (hexadecanoate transport via vectoral Co-A coupling), encoded by WP_041096454.1 or WP_041099491.1 or WP_041099611.1 or WP_041099778.1 or WP_084207433.1.
- H2O + Palmitoyl-CoA (n-C16:0CoA) → CoA + H+ + Hexadecanoate (n-C16:0) in the cytosol. Fatty-acid-CoA thioesterase (hexadecanoate) (EC 3.1.2.22), encoded by WP_041096209.1.
- ATP [cytosol] + CoA [cytosol] + H+ [periplasm] + Hexadecenoate (n-C16:1) [periplasm] → AMP [cytosol] + H+ [cytosol] + Hexadecenoyl-CoA (n-C16:1CoA) [cytosol] + Diphosphate [cytosol]. Fatty-acid-CoA ligase (hexadecenoate transport via vectoral Co-A coupling), encoded by WP_041099491.1 or WP_041099611.1 or WP_041099778.1.
- H2O + Hexadecenoyl-CoA (n-C16:1CoA) → CoA + H+ + Hexadecenoate (n-C16:1) in the cytosol. Fatty-acid-CoA thioesterase (hexadecenoate), encoded by WP_041096209.1.
- ATP [cytosol] + CoA [cytosol] + H+ [periplasm] + Octadecanoate (n-C18:0) [periplasm] → AMP [cytosol] + H+ [cytosol] + Diphosphate [cytosol] + Stearoyl-CoA (n-C18:0CoA) [cytosol]. Fatty-acid-CoA ligase (octadecanoate transport via vectoral Co-A coupling), encoded by WP_041099491.1 or WP_041099611.1 or WP_041099778.1.
- ATP [cytosol] + CoA [cytosol] + H+ [periplasm] + Octadecenoate (n-C18:1) [periplasm] → AMP [cytosol] + H+ [cytosol] + Octadecenoyl-CoA (n-C18:1CoA) [cytosol] + Diphosphate [cytosol]. Fatty-acid-CoA ligase (octadecenoate transport via vectoral Co-A coupling), encoded by WP_041099491.1 or WP_041099611.1 or WP_041099778.1.
- ATP [cytosol] + CoA [cytosol] + H+ [periplasm] + Hexanoate (n-C6:0) [periplasm] → AMP [cytosol] + H+ [cytosol] + Hexanoyl-CoA (n-C6:0CoA) [cytosol] + Diphosphate [cytosol]. Fatty-acid-CoA ligase (hexanoate transport via vectoral Co-A coupling), encoded by WP_041096454.1 or WP_041099491.1 or WP_041099611.1 or WP_041099778.1 or WP_084207433.1.
- ATP [cytosol] + CoA [cytosol] + H+ [periplasm] + Octanoate (n-C8:0) [periplasm] → AMP [cytosol] + H+ [cytosol] + Octanoyl-CoA (n-C8:0CoA) [cytosol] + Diphosphate [cytosol]. Fatty-acid-CoA ligase (octanoate transport via vectoral Co-A coupling), encoded by WP_041096454.1 or WP_041099491.1 or WP_041099611.1 or WP_041099778.1 or WP_084207433.1.
- H2O + Octanoyl-CoA (n-C8:0CoA) → CoA + H+ + Octanoate (n-C8:0) in the cytosol. Fatty-acid-CoA thioesterase (octanoate), no gene assigned.
- Acetyl-CoA + D-Glucosamine 1-phosphate → N-Acetyl-D-glucosamine 1-phosphate + CoA + H+ in the cytosol. Glucosamine-1-phosphate N-acetyltransferase (EC 2.3.1.157), encoded by WP_041096965.1 or WP_041101622.1.
- N-Acetyl-D-glucosamine 1-phosphate + H+ + UTP → Diphosphate + UDP-N-acetyl-D-glucosamine in the cytosol. UDP-N-acetylglucosamine diphosphorylase (EC 2.7.7.23), encoded by WP_041096965.1 or WP_041101622.1.
- Phosphoenolpyruvate + UDP-N-acetyl-D-glucosamine → Phosphate + UDP-N-acetyl-3-O-(1-carboxyvinyl)-D-glucosamine in the cytosol. UDP-N-acetylglucosamine 1-carboxyvinyltransferase (EC 2.5.1.7), encoded by WP_041100159.1.
- H+ + NADPH + UDP-N-acetyl-3-O-(1-carboxyvinyl)-D-glucosamine → NADP+ + UDP-N-acetylmuramate in the cytosol. UDP-N-acetylenolpyruvoylglucosamine reductase (EC 1.3.1.98), encoded by WP_041100455.1.
- L-Alanine + ATP + UDP-N-acetylmuramate → ADP + H+ + Phosphate + UDP-N-acetylmuramoyl-L-alanine in the cytosol. UDP-N-acetylmuramoyl-L-alanine synthetase (EC 6.3.2.8), encoded by WP_041100456.1.
- ATP + D-Glutamate + UDP-N-acetylmuramoyl-L-alanine → ADP + H+ + Phosphate + UDP-N-acetylmuramoyl-L-alanyl-D-glutamate in the cytosol. UDP-N-acetylmuramoyl-L-alanyl-D-glutamate synthetase (EC 6.3.2.9), encoded by WP_041100458.1.
- Meso-2,6-Diaminoheptanedioate + ATP + UDP-N-acetylmuramoyl-L-alanyl-D-glutamate → ADP + H+ + Phosphate + UDP-N-acetylmuramoyl-L-alanyl-D-gamma-glutamyl-meso-2,6-diaminopimelate in the cytosol. UDP-N-acetylmuramoyl-L-alanyl-D-glutamyl-meso-2,6-diaminopimelate synthetase (EC 6.3.2.13), encoded by WP_041100461.1.
- CTP + D-Glucose 1-phosphate + H+ ⇌ Diphosphate + CDP-glucose in the cytosol. Alpha-D-glucose cytidylyltransferase (EC 2.7.7.33), encoded by WP_041100043.1.
- CDP-glucose → H2O + CDP-4-dehydro-6-deoxy-D-glucose in the cytosol. CDP glucose 4 6 dehydratase (EC 4.2.1.45), no gene assigned.
- H+ + NADH + CDP-4-dehydro-6-deoxy-D-glucose → H2O + NAD+ + CDP-4-dehydro-3-6-dideoxy-D-glucose in the cytosol. CDP 4 dehydro 6 deoxyglucose reductase, no gene assigned.
- H+ + NADH + CDP-4-dehydro-3-6-dideoxy-D-glucose → NAD+ + CDP-abequose in the cytosol. CDP abequose synthase, no gene assigned.
- DTTP + D-Glucose 1-phosphate + H+ → DTDPglucose + Diphosphate in the cytosol. Glucose-1-phosphate thymidylyltransferase (EC 2.7.7.24), encoded by WP_041100043.1 or WP_041101952.1.
- DTDPglucose → DTDP-4-dehydro-6-deoxy-D-glucose + H2O in the cytosol. DTDPglucose 4,6-dehydratase (EC 4.2.1.46), encoded by WP_041098319.1 or WP_041102499.1 or WP_084207416.1.
- DTDP-4-dehydro-6-deoxy-D-glucose → DTDP-4-dehydro-6-deoxy-L-mannose in the cytosol. DTDP-4-dehydrorhamnose 3,5-epimerase (EC 5.1.3.13), encoded by WP_041098318.1.
- DTDP-4-dehydro-6-deoxy-L-mannose + H+ + NADPH → DTDP-L-rhamnose + NADP+ in the cytosol. DTDP-4-dehydrorhamnose reductase (EC 1.1.1.133), encoded by WP_041098317.1.
- D-Glucose 1-phosphate + H+ + UTP → Diphosphate + UDPglucose in the cytosol. UTP-glucose-1-phosphate uridylyltransferase (irreversible) (EC 2.7.7.9), encoded by WP_041098600.1.
- H2O + 2 NAD+ + UDPglucose → 3 H+ + 2 NADH + UDP-D-glucuronate in the cytosol. UDPglucose 6-dehydrogenase (EC 1.1.1.22), encoded by WP_041098931.1.
- D-Fructose 6-phosphate + L-Glutamine → D-Glucosamine 6-phosphate + L-Glutamate in the cytosol. Glutamine-fructose-6-phosphate transaminase (EC 2.6.1.16), encoded by WP_041096967.1.
- D-Glucosamine 1-phosphate ⇌ D-Glucosamine 6-phosphate in the cytosol. Phosphoglucosamine mutase (EC 5.4.2.10), encoded by WP_041098082.1.
- D-Glutamate ⇌ L-Glutamate in the cytosol. Glutamate racemase (EC 5.1.1.3), encoded by WP_041099394.1.
- H2O + 1D-myo-Inositol 1-phosphate → Myo-Inositol + Phosphate in the cytosol. Myo-inositol 1-phosphatase (EC 3.1.3.25), encoded by WP_041098372.1.
- Acetyl-CoA + Undecaprenyl diphosphate galactose-rhamnose-mannose-abequose → CoA + Undecaprenyl diphosphate galactose-rhamnose-mannose-abequose-acetyl in the cytosol. O-antigen Acetyl-Transferase, no gene assigned.
- H2O + Undecaprenyl diphosphate → H+ + Phosphate + Undecaprenyl phosphate in the cytosol. Undecaprenyl-diphosphatase, encoded by WP_041100948.1.
- GDP-D-mannose + H2O → GMP + 2 H+ + D-Mannose 1-phosphate in the cytosol. GDP-mannose phyrophosphatase (EC 3.6.1.21), no gene assigned.
- GDP + H+ + D-Mannose 1-phosphate → GDP-D-mannose + Phosphate in the cytosol. Mannose-1-phosphate guanylyltransferase (GDP) (EC 2.7.7.22), encoded by WP_041100920.1 or WP_041101622.1.

Genes: WP_041102227.1, WP_041097740.1, WP_041098458.1, WP_041099235.1, WP_041099686.1, WP_041099832.1, WP_041099231.1, WP_041102210.1, WP_041096444.1, WP_041100454.1, WP_041099588.1, WP_041096209.1, WP_041096454.1, WP_041099491.1, WP_041099611.1, WP_041099778.1, WP_084207433.1, WP_041096965.1, WP_041101622.1, WP_041100043.1, WP_041101952.1, WP_041098600.1, WP_041096967.1, WP_041099394.1, WP_041100920.1, WP_041098372.1, WP_041100459.1, WP_041098082.1, WP_041098318.1, WP_041098317.1, WP_041098319.1, WP_041102499.1, WP_084207416.1, WP_041100461.1, WP_041100159.1, WP_041100457.1, WP_041100458.1, WP_041100456.1, WP_041100455.1, WP_041100948.1, WP_041098931.1, WP_041102431.1

Subsystem: Cell Envelope Biosynthesis